A KEGG organism pathway
Organism: Corynebacterium variabile (Prokaryotes > Bacteria > Actinomycetota > Corynebacterium)
Projected from a reference pathway through KEGG orthologs, so not all of it need apply to this organism.

[Genes]
* trpE (CVAR_1209): anthranilate synthase component I [K01657; EC 4.1.3.27]
* aroG (CVAR_1145): phospho-2-dehydro-3-deoxyheptonate aldolase [K01626; EC 2.5.1.54]
* gadB (CVAR_2979): glutamate decarboxylase [K01580; EC 4.1.1.15]
* fadD8 (CVAR_2036): acyl-CoA synthetase [K01897; EC 6.2.1.3]
* fadD3 (CVAR_0227): acyl-CoA synthetase [K01897; EC 6.2.1.3]
* fadD9 (CVAR_1053): acyl-CoA synthetase [K01897; EC 6.2.1.3]
* glxR (CVAR_2474): Crp-family transcription regulator [K10914]
* ribD (CVAR_1492): diaminohydroxyphosphoribosylaminopyrimidine deaminase / 5-amino-6-5-phosphoribosylamino uracil reductase [K11752; EC 3.5.4.26, 1.1.1.193]
* CVAR_0560: putative secreted protein [K15580]
* CVAR_0559: putative membrane protein [K15581]
* CVAR_0558: putative membrane protein [K15582]
* CVAR_0557: hypothetical protein [K10823, K15583]
* CVAR_1541: putative secreted protein [K02035]
* CVAR_0020: hypothetical protein [K02035]
* CVAR_0164: hypothetical protein [K02035]
* CVAR_0165: putative membrane protein [K02033]
* CVAR_0166: putative membrane protein [K02034]
* CVAR_0167: hypothetical protein [K02031, K02032]
* CVAR_2829: putative membrane protein [K03217]
* CVAR_2873: putative membrane protein [K03217]
* yidC (CVAR_3039): inner membrane protein translocase component [K03217]
* secE (CVAR_2416): preprotein translocase subunit [K03073]
* secG (CVAR_1479): protein-export membrane protein [K03075]
* secY (CVAR_2334): preprotein translocase subunit [K03076]
* secN (CVAR_1544): protein-export membrane protein [K03210]
* secA1 (CVAR_2167): preprotein translocase subunit [K03070; EC 7.4.2.8]
* secA2 (CVAR_1298): preprotein translocase subunit [K03070; EC 7.4.2.8]
* ftsY (CVAR_1722): signal recognition particle receptor [K03110]
* srp (CVAR_1720): signal recognition particle protein [K03106; EC 3.6.5.4]

[Compounds on the reference map, across all species]
Oxygen; Orthophosphate; Sulfate; Succinate semialdehyde; 4-Aminobutanoate; L-Noradrenaline; L-Adrenaline; L-Fucose; N-Butyryl-L-homoserine lactone; N-(3-Oxooctanoyl)homoserine lactone; N-Heptanoylhomoserine lactone; N-(3-Hydroxy-7-cis-tetradecenoyl)homoserine lactone; 2-Heptyl-3-hydroxy-quinolone; AI-2; 3',5'-Cyclic diGMP; CAI-1; N-Acyl-L-homoserine lactone; cis-11-Methyl-2-dodecenoic acid; 2-Heptyl-4(1H)-quinolone; N-(4-Coumaroyl)-L-homoserine lactone; (4S)-4-Hydroxy-5-phosphooxypentane-2,3-dione; N-(3-Hydroxybutanoyl)-L-homoserine lactone; N-Hexanoyl-L-homoserine lactone; N-(3-Oxohexanoyl)-L-homoserine lactone; N-Octanoyl-L-homoserine lactone; N-3-Hydroxyoctanoyl-L-homoserine lactone; N-3-Oxo-dodecanoyl-L-homoserine lactone; cis-2-Dodecenoic acid; AIP-1; CSP; CSP; Blp; SHP2; SHP3; cCF10; iCF10; cAD1; iAD1; ComX pheromone; PhrA pentapeptide; PhrC pentapeptide; PhrE pentapeptide; PhrF pentapeptide; PhrG pentapeptide; PhrH pentapeptide; PhrK pentapeptide; NprX peptide; PapR peptide; AIP-2; AIP-3; AIP-4; AgrD peptide; AgrD1 peptide; GBAP; R-THMF

Name of this pathway: Quorum sensing - Corynebacterium variabile
KEGG pathway cva02024
Class: Cellular Processes > Cellular community - prokaryotes

Quorum sensing (QS) is a regulatory system that allows bacteria to share information about cell density and adjust gene expression accordingly. All QS bacteria produce and release chemical signal molecules called autoinducers (AIs) that increase in concentration as a function of cell density. The most commonly studied AIs belong to one of the following three categories: acylated homoserine lactones, also referred to as AI-1, used by Gram-negative bacteria; peptide signals, used by Gram-positive bacteria; and AI-2, used by both Gram-negative and Gram-positive bacteria. QS can be divided into at least 4 steps: production of AIs by the bacterial cell; release of AIs, either actively or passively, into the surrounding environment; recognition of AIs by specific receptors; and leading to changes in gene regulation once they exceed a threshold concentration. The processes controlled by QS include virulence, competence, conjugation, antibiotic production, motility, sporulation, and biofilm formation.
